One subsystem of EMBL GEMs Legionella massiliensis LegA, a genome-scale metabolic model of Legionella massiliensis LegA: 5 reactions and 6 genes.
The model file names no subsystems; reactions are grouped by the subsystem or pathway that their identifiers have in BiGG, VMH, KEGG or MetaCyc, so a group may be only a fragment of its pathway.

reaction | equation | compartment | EC | gene rule | PMID
Glutaminase | L-Glutamine + H2O → L-Glutamate + Ammonium | periplasm | 6.3.5.5 | WP_043872879.1 | -
Glutamine synthetase | ATP + L-Glutamate + Ammonium → ADP + L-Glutamine + H+ + Phosphate | cytosol | 6.3.1.2 | WP_043874899.1 | -
Glutaminase | L-Glutamine + H2O → L-Glutamate + Ammonium | cytosol | 6.3.5.5 | WP_043874797.1 or WP_044011806.1 | -
Glutamate Decarboxylase | L-Glutamate + H+ → 4-Aminobutanoate + CO2 | cytosol | 4.1.1.15 | WP_043874005.1 | -
Glutamate dehydrogenase  NAD | L-Glutamate + H2O + Nicotinamide adenine dinucleotide → 2-Oxoglutarate + H+ + Nicotinamide adenine dinucleotide - reduced + Ammonium | cytosol | 1.4.1.4 | WP_043874778.1 | -

Genes: WP_043874899.1, WP_043874005.1, WP_043874778.1, WP_043874797.1, WP_044011806.1, WP_043872879.1

Subsystem: Glutamate metabolism